Organism: Homo sapiens

Components:
TRIM24 (Transcription intermediary factor 1-alpha, UniProt O15164)
ZNF776 (Zinc finger protein 776, UniProt Q68DI1)
HROB (Homologous recombination OB-fold protein, UniProt Q8N3J3)
TRIM33 (E3 ubiquitin-protein ligase TRIM33, UniProt Q9UPN9)

hu.MAP: huMAP3_07304.1
Evidence: machine learning method evidence used in automatic assertion (ECO:0008004)

Complex: Predicted complex HROB-TRIM24-TRIM33-ZNF776
Complex Portal accession: CPX-13813